Organism: Streptomyces collinus Tu 365. Proteins placed by automatic annotation (unreviewed entries).

Sub-pathway: sn-glycerol 3-phosphate from glycerol
Step 1 of 1: glycerol kinase (EC 2.7.1.30). Genes: glpK1 (B446_08570, S5UND3), glpK (B446_07210, S5UQY9), glpK2 (B446_31385, S5V5V7)
  glycerol + ATP = sn-glycerol 3-phosphate + ADP + H(+) [RHEA:21644]

Pathway: glycerol degradation via glycerol kinase pathway (polyol metabolism) in Streptomyces collinus Tu 365.
